L-tryptophan degradation via kynurenine pathway in Terrapene triunguis

Class: Amino-acid degradation. Proteins placed by automatic annotation (unreviewed entries).

Sub-pathway: L-kynurenine from L-tryptophan
Step 1 of 2: tryptophan 2,3-dioxygenase (EC 1.13.11.11). Genes: TDO2 (A0A674KJ45)
  L-tryptophan + O2 = N-formyl-L-kynurenine [RHEA:24536]
Step 2 of 2: arylformamidase (EC 3.5.1.9). Genes: AFMID (A0A674J5C9)
  N-formyl-L-kynurenine + H2O = L-kynurenine + formate + H(+) [RHEA:13009]
